Cell wall organisation > hemicellulose > xylan > modification and degradation
Selaginella moellendorffii, MapMan bin assignment (PLAZA 5.0)

Identifier: 21.2.2.2
Parent bin: Cell wall organisation > hemicellulose > xylan
Child terms with annotated genes: Cell wall organisation > hemicellulose > xylan > modification and degradation > O-acetyltransferase (RWA) (1); Cell wall organisation > hemicellulose > xylan > modification and degradation > glucuronoxylan 4-O-methyltransferase (1); Cell wall organisation > hemicellulose > xylan > modification and degradation > endo-beta-1,4-xylanase (1)

Cell wall organisation > hemicellulose > xylan > modification and degradation > O-acetyltransferase (RWA) (1):
SMO116G0066

Cell wall organisation > hemicellulose > xylan > modification and degradation > glucuronoxylan 4-O-methyltransferase (1):
SMO228G0073

Cell wall organisation > hemicellulose > xylan > modification and degradation > endo-beta-1,4-xylanase (1):
SMO201G0040
